Menaquinone biosynthesis in Amycolatopsis decaplanina DSM 44594

Class: Quinol/quinone metabolism. Proteins placed by automatic annotation (unreviewed entries).

Sub-pathway: menaquinol from 1,4-dihydroxy-2-naphthoate
Step 1 of 2: 1,4-dihydroxy-2-naphthoate polyprenyltransferase (EC 2.5.1.74). Genes: menA (H074_15012, M2YZF2)
  an all-trans-polyprenyl diphosphate + 1,4-dihydroxy-2-naphthoate + H(+) = a 2-demethylmenaquinol + CO2 + diphosphate [RHEA:26478]
Step 2 of 2: demethylmenaquinone methyltransferase (EC 2.1.1.163). Genes: menG (H074_15062, M2YZG1)
  a 2-demethylmenaquinol + S-adenosyl-L-methionine = a menaquinol + S-adenosyl-L-homocysteine + H(+) [RHEA:42640]

Not placed at a step:
Member: o-succinylbenzoate synthase (EC 4.2.1.113). Genes: menC (H074_27968, M2YIQ6)
  (1R,6R)-6-hydroxy-2-succinyl-cyclohexa-2,4-diene-1-carboxylate = 2-succinylbenzoate + H2O [RHEA:10196]
Member: 2-succinyl-5-enolpyruvyl-6-hydroxy-3-cyclohexene-1-carboxylic-acid synthase (EC 2.2.1.9). Genes: menD (H074_15027, M2YFB8)
  isochorismate + 2-oxoglutarate + H(+) = 5-enolpyruvoyl-6-hydroxy-2-succinyl-cyclohex-3-ene-1-carboxylate + CO2 [RHEA:25593]
Member: 1,4-dihydroxy-2-naphthoyl-CoA synthase (EC 4.1.3.36). Genes: menB (H074_15022, M2ZJ28)
  2-succinylbenzoyl-CoA + H(+) = 1,4-dihydroxy-2-naphthoyl-CoA + H2O [RHEA:26562]
Other members. Genes: H074_37158 (M2XPU0), H074_07861 (M2ZQG7)
